EMBL GEMs Sphingopyxis fribergensis Kp5 2: Cofactor and Prosthetic Group Biosynthesis
Organism: Sphingopyxis fribergensis Kp5 2
130 reactions and 98 genes.
The model file names no subsystems; reactions are grouped by the subsystem or pathway that their identifiers have in BiGG, VMH, KEGG or MetaCyc, so a group may be only a fragment of its pathway.

- Chorismate + L-Glutamine → 4-amino-4-deoxychorismate + L-Glutamate in the cytosol. 4-amino-4-deoxychorismate synthase (EC 2.6.1.85), encoded by WP_039581534.1.
- 4-amino-4-deoxychorismate → 4-Aminobenzoate + H+ + Pyruvate in the cytosol. 4-aminobenzoate synthase (EC 4.1.3.38), encoded by WP_039581534.1 or WP_081997216.1.
- 4-Aminobenzoate + 6-hydroxymethyl-dihydropterin pyrophosphate → Dihydropteroate + Diphosphate in the cytosol. Dihydropteroate synthase (EC 2.5.1.15), encoded by WP_039573436.1.
- ATP + Dihydropteroate + L-Glutamate → ADP + 7,8-Dihydrofolate + H+ + Phosphate in the cytosol. Dihydrofolate synthase (EC 6.3.2.17), encoded by WP_039574428.1.
- 7,8-Dihydrofolate + H+ + NADPH ⇌ NADP+ + 5,6,7,8-Tetrahydrofolate in the cytosol. Dihydrofolate reductase (EC 1.5.1.3), encoded by WP_039577395.1.
- Glyceraldehyde 3-phosphate + H+ + Pyruvate → CO2 + 1-deoxy-D-xylulose 5-phosphate in the cytosol. 1-deoxy-D-xylulose 5-phosphate synthase (EC 2.2.1.7), no gene assigned.
- 1-deoxy-D-xylulose 5-phosphate + H+ + NADPH → 2-C-methyl-D-erythritol 4-phosphate + NADP+ in the cytosol. 1-deoxy-D-xylulose reductoisomerase (EC 1.1.1.267), encoded by WP_039576064.1.
- 2-C-methyl-D-erythritol 4-phosphate + CTP + H+ → 4-(cytidine 5'-diphospho)-2-C-methyl-D-erythritol + Diphosphate in the cytosol. 2-C-methyl-D-erythritol 4-phosphate cytidylyltransferase (EC 2.7.7.60), encoded by WP_039573890.1.
- 4-(cytidine 5'-diphospho)-2-C-methyl-D-erythritol + ATP → 2-phospho-4-(cytidine 5'-diphospho)-2-C-methyl-D-erythritol + ADP + H+ in the cytosol. 4-(cytidine 5'-diphospho)-2-C-methyl-D-erythritol kinase (EC 2.7.1.148), encoded by WP_039574093.1.
- 2-phospho-4-(cytidine 5'-diphospho)-2-C-methyl-D-erythritol → 2-C-methyl-D-erythritol 2,4-cyclodiphosphate + CMP in the cytosol. 2-C-methyl-D-erythritol 2,4-cyclodiphosphate synthase (EC 4.6.1.12), encoded by WP_039573890.1.
- 2-C-methyl-D-erythritol 2,4-cyclodiphosphate + NADH → 1-hydroxy-2-methyl-2-(E)-butenyl 4-diphosphate + H2O + NAD+ in the cytosol. 2C-methyl-D-erythritol 2,4 cyclodiphosphate dehydratase, encoded by WP_039576463.1.
- H+ + 1-hydroxy-2-methyl-2-(E)-butenyl 4-diphosphate + NADH → Dimethylallyl diphosphate + H2O + NAD+ in the cytosol. 1-hydroxy-2-methyl-2-(E)-butenyl 4-diphosphate reductase (dmpp) (EC 1.17.1.2), encoded by WP_039574807.1 or WP_039580458.1.
- Dimethylallyl diphosphate + Isopentenyl diphosphate → Geranyl diphosphate + Diphosphate in the cytosol. Dimethylallyltranstransferase (EC 2.5.1.1), encoded by WP_039573249.1 or WP_052207762.1.
- Geranyl diphosphate + Isopentenyl diphosphate → Farnesyl diphosphate + Diphosphate in the cytosol. Geranyltranstransferase (EC 2.5.1.10), encoded by WP_039573249.1 or WP_052207762.1 or WP_081997173.1.
- Farnesyl diphosphate + H2O + Protoheme → Heme O + Diphosphate in the cytosol. Heme O synthase (EC 2.5.1.-), encoded by WP_039573073.1.
- Farnesyl diphosphate + 5 Isopentenyl diphosphate → All-trans-Octaprenyl diphosphate + 5 Diphosphate in the cytosol. Octaprenyl pyrophosphate synthase (EC 2.5.1.90), encoded by WP_039573249.1.
- 1,4-Dihydroxy-2-naphthoate + All-trans-Octaprenyl diphosphate → 2-Demethylmenaquinone 8 + CO2 + H+ + Diphosphate in the cytosol. 1,4-dihydroxy-2-naphthoate octaprenyltransferase, no gene assigned.
- 2-Demethylmenaquinone 8 + S-Adenosyl-L-methionine → S-Adenosyl-L-homocysteine + H+ + Menaquinone 8 in the cytosol. S-adenosylmethione:2-demethylmenaquinone methyltransferase, encoded by WP_039579150.1.
- L-Aspartate + Menaquinone 8 → H+ + Iminoaspartate + Menaquinol 8 in the cytosol. L-aspartate oxidase, encoded by WP_039577298.1.
- Dihydroxyacetone phosphate + Iminoaspartate → 2 H2O + Phosphate + Quinolinate in the cytosol. Quinolinate synthase (EC 2.5.1.72), encoded by WP_039572179.1.
- 2 H+ + 5-Phospho-alpha-D-ribose 1-diphosphate + Quinolinate → CO2 + Nicotinate D-ribonucleotide + Diphosphate in the cytosol. Nicotinate-nucleotide diphosphorylase (carboxylating) (EC 2.4.2.19), encoded by WP_039574207.1.
- Farnesyl diphosphate + 8 Isopentenyl diphosphate → 8 Diphosphate + Undecaprenyl diphosphate in the cytosol. Undecaprenyl diphosphate synthase (EC 2.5.1, 2.5.1.31, 2.5.1.), encoded by WP_039576067.1.
- H+ + 1-hydroxy-2-methyl-2-(E)-butenyl 4-diphosphate + NADH → H2O + Isopentenyl diphosphate + NAD+ in the cytosol. 1-hydroxy-2-methyl-2-(E)-butenyl 4-diphosphate reductase (ipdp) (EC 1.17.1.2), encoded by WP_039574807.1 or WP_039580458.1.
- 1-deoxy-D-xylulose 5-phosphate + NAD+ + O-Phospho-4-hydroxy-L-threonine → CO2 + H+ + 2 H2O + NADH + Pyridoxine 5'-phosphate + Phosphate in the cytosol. Pyridoxine 5'-phosphate synthase, no gene assigned.
- O2 + Pyridoxine 5'-phosphate → Hydrogen peroxide + Pyridoxal 5'-phosphate in the cytosol. Pyridoxine 5'-phosphate oxidase (EC 1.4.3.5), encoded by WP_081997209.1.
- D-Alanine + Pyridoxal 5'-phosphate → Pyridoxamine 5'-phosphate + Pyruvate in the cytosol. D-alanine transaminase, encoded by WP_039573218.1.
- H2O + O2 + Pyridoxamine 5'-phosphate → Hydrogen peroxide + Ammonium + Pyridoxal 5'-phosphate in the cytosol. Pyridoxamine 5'-phosphate oxidase (EC 1.4.3.5), encoded by WP_081997209.1.
- L-Alanine + Pyridoxal 5'-phosphate → Pyridoxamine 5'-phosphate + Pyruvate in the cytosol. Alanine transaminase, encoded by WP_039573218.1.
- ATP + L-Cysteine + 1-deoxy-D-xylulose 5-phosphate + L-Tyrosine → 4-Methyl-5-(2-phosphoethyl)-thiazole + L-Alanine + AMP + CO2 + H+ + H2O + Diphosphate + 4-Hydroxy-benzyl alcohol in the cytosol. Thiazole phosphate synthesis, encoded by WP_039572532.1 or WP_039574242.1.
- 2-Methyl-4-amino-5-hydroxymethylpyrimidine diphosphate + 4-Methyl-5-(2-phosphoethyl)-thiazole + H+ → Diphosphate + Thiamin monophosphate in the cytosol. Thiamine-phosphate diphosphorylase (EC 2.5.1.3), encoded by WP_039573426.1.
- ATP + Thiamin monophosphate → ADP + Thiamine diphosphate in the cytosol. Thiamine-phosphate kinase (EC 2.7.4.16), encoded by WP_039572532.1.
- 2 H2O + Thiamine diphosphate → H+ + 2 Phosphate + Thiamin in the cytosol. Acidphosphatase (EC 3.1.3.2), no gene assigned.
- ATP + Dehydroglycine + 1-deoxy-D-xylulose 5-phosphate + H+ + IscS with bound sulfur + NADPH → 4-Methyl-5-(2-phosphoethyl)-thiazole + AMP + CO2 + 2 H2O + IscS sulfur acceptor protein + NADP+ + Diphosphate in the cytosol. Thiazole phosphate synthesis, no gene assigned.
- L-Cysteine + IscS sulfur acceptor protein → L-Alanine + IscS with bound sulfur in the cytosol. ISC Cysteine desulfuration, encoded by WP_039573223.1.
- IscS with bound sulfur + MoaD Protein with bound AMP + NADH → AMP + IscS sulfur acceptor protein + MoaD Protein with thiocarboxylate + NAD+ in the cytosol. MoaD sulfuration (nadh, assumed), encoded by WP_039573223.1 and WP_039574189.1.
- Cyclic pyranopterin monophosphate + Cu2+ + 2 MoaD Protein with thiocarboxylate → 5 H+ + 2 MoaD Protein with carboxylate + Molybdopterin in the cytosol. Molybdopterin synthase, encoded by WP_039574186.1 and WP_039574189.1.
- ATP + H+ + MoaD Protein with carboxylate → MoaD Protein with bound AMP + Diphosphate in the cytosol. Molybdopterin synthase sulfurylase, encoded by WP_039579136.1.
- ATP + H+ + Molybdopterin → Adenylated molybdopterin + Diphosphate in the cytosol. Molybdopterin adenylyltransferase (EC 2.7.7.75), encoded by WP_039574101.1.
- Molybdenum cofactor + Adenylated molybdopterin → AMP + Bis-molybdenum cofactor + Cu2+ in the cytosol. Bis-molybdenum cofactor synthase, encoded by WP_039574151.1.
- Bis-molybdenum cofactor + GTP + H+ → Bis-molybdopterin mono-guanine dinucleotide + Diphosphate in the cytosol. Bis-molybdopterin guanine dinucleotide synthase (single GDP), encoded by WP_039576627.1.
- Bis-molybdopterin mono-guanine dinucleotide + GTP + H+ → Bis-molybdopterin guanine dinucleotide + Diphosphate in the cytosol. Bis-molybdopterin guanine dinucleotide synthase, encoded by WP_039576627.1.
- 2 H+ + Molybdate + Adenylated molybdopterin → AMP + Cu2+ + H2O + Molybdenum cofactor in the cytosol. Molybdenum cofactor synthase, encoded by WP_039574151.1.
- ATP + L-Cysteine + L-Glutamate → ADP + Gamma-L-Glutamyl-L-cysteine + H+ + Phosphate in the cytosol. Gamma-glutamylcysteine synthetase (EC 6.3.2.2), no gene assigned.
- ATP + Gamma-L-Glutamyl-L-cysteine + Glycine → ADP + Reduced glutathione + H+ + Phosphate in the cytosol. Glutathione synthetase (EC 6.3.2.3), encoded by WP_039572567.1.
- Formaldehyde + Reduced glutathione ⇌ Hydroxymethylglutathione in the cytosol. Formaldehyde glutathione ligase (spontaneous) (EC 4.4.1.22), spontaneous (no gene).
- Hydroxymethylglutathione + NAD+ ⇌ S-Formylglutathione + H+ + NADH in the cytosol. Formaldehyde dehydrogenase (EC 1.1.1, 1.1.1.284), encoded by WP_039576418.1.
- S-Formylglutathione + H2O → Formate + Reduced glutathione + H+ in the cytosol. S-Formylglutathione hydralase (EC 3.1.2.12), encoded by WP_039576409.1.
- Oxidized glutathione + H+ + NADPH ⇌ 2 Reduced glutathione + NADP+ in the cytosol. Glutathione oxidoreductase (EC 1.8.1.7), encoded by WP_039574015.1 or WP_039574902.1.
- ATP + L-Glutamate + TRNA (Glu) → AMP + L-Glutamyl-tRNA(Glu) + Diphosphate in the cytosol. Glutamyl-tRNA synthetase (EC 6.1.1.24), encoded by WP_039577548.1 or WP_039578350.1 or WP_081997274.1.
- L-Glutamyl-tRNA(Glu) + H+ + NADPH → L-Glutamate 1-semialdehyde + NADP+ + TRNA (Glu) in the cytosol. Glutamyl-tRNA reductase (EC 1.2.1.70), no gene assigned.
- L-Glutamate 1-semialdehyde ⇌ 5-Amino-4-oxopentanoate in the cytosol. Glutamate-1-semialdehyde aminotransferase (EC 5.4.3.8), encoded by WP_039580472.1.
- 2 5-Amino-4-oxopentanoate → H+ + 2 H2O + Porphobilinogen in the cytosol. Porphobilinogen synthase (EC 4.2.1.24), encoded by WP_039577067.1.
- H2O + 4 Porphobilinogen → Hydroxymethylbilane + 4 Ammonium in the cytosol. Hydroxymethylbilane synthase (EC 4.3.1.8), encoded by WP_039578115.1.
- Hydroxymethylbilane → H2O + Uroporphyrinogen III in the cytosol. Uroporphyrinogen-III synthase (EC 4.2.1.75), no gene assigned.
- 2 S-Adenosyl-L-methionine + Uroporphyrinogen III → 2 S-Adenosyl-L-homocysteine + Dihydrosirohydrochlorin + H+ in the cytosol. Uroporphyrinogen methyltransferase (EC 2.1.1.107), encoded by WP_039574747.1.
- Dihydrosirohydrochlorin + NAD+ → H+ + NADH + Sirohydrochlorin in the cytosol. Sirohydrochlorin dehydrogenase (NAD) (EC 1.3.1.76), encoded by WP_039574747.1.
- Fe2+ + Sirohydrochlorin → 3 H+ + Siroheme in the cytosol. Sirohydrochlorin ferrochelatase (EC 4.99.1.4), encoded by WP_039574747.1.
- 4 H+ + Uroporphyrinogen III → 4 CO2 + Coproporphyrinogen III in the cytosol. Uroporphyrinogen decarboxylase (uroporphyrinogen III) (EC 4.1.1.37), encoded by WP_039578201.1.
- Coproporphyrinogen III + 2 H+ + O2 → 2 CO2 + 2 H2O + Protoporphyrinogen IX in the cytosol. Coproporphyrinogen oxidase (O2 required) (EC 1.3.3.3), encoded by WP_039573546.1.
- 1.5 O2 + Protoporphyrinogen IX → 3 H2O + Protoporphyrin in the cytosol. Protoporphyrinogen oxidase (aerobic) (EC 1.3.3.4), encoded by WP_039578197.1.
- Fe2+ + Protoporphyrin → 2 H+ + Protoheme in the cytosol. Ferrochelatase (EC 4.99.1.1), encoded by WP_039570489.1.
- 2 S-Adenosyl-L-methionine + Coproporphyrinogen III → 2 CO2 + 2 5'-Deoxyadenosine + 2 L-Methionine + Protoporphyrinogen IX in the cytosol. Oxygen Independent coproporphyrinogen-III oxidase (EC 1.3.99.22), encoded by WP_039572559.1 or WP_039572703.1.
- 5'-Deoxyadenosine + H2O → 5'-deoxyribose + Adenine in the cytosol. 5'-deoxyadenosine nuclosidase, no gene assigned.
- L-Glutamate + 2-Oxo-3-hydroxy-4-phosphobutanoate ⇌ 2-Oxoglutarate + O-Phospho-4-hydroxy-L-threonine in the cytosol. O-Phospho-4-hydroxy-L-threonine:2-oxoglutarate aminotransferase (EC 2.6.1.52), no gene assigned.
- H2O + O-Phospho-4-hydroxy-L-threonine → 4-Hydroxy-L-threonine + Phosphate in the cytosol. 4-Hydroxy-L-threonine synthase (EC 4.2.3.1), encoded by WP_039573085.1.
- 4-Hydroxy-L-threonine + ATP → ADP + H+ + O-Phospho-4-hydroxy-L-threonine in the cytosol. 4-Hydroxy-L-threonine kinase (EC 2.7.1), no gene assigned.
- 2-Demethylmenaquinol 8 + S-Adenosyl-L-methionine → S-Adenosyl-L-homocysteine + H+ + Menaquinol 8 in the cytosol. S-adenosylmethione:2-demthylmenaquinole methyltransferase (menaquinone 8) (EC 2.1.1.163), encoded by WP_003046415.1 or WP_039576019.1 or WP_039579150.1.
- 5-amino-1-(5-phospho-D-ribosyl)imidazole + H2O → 4-Amino-2-methyl-5-phosphomethylpyrimidine + 2 Formate + 4 H+ in the cytosol. 4-amino-2-methyl-5-phosphomethylpyrimidine synthetase, encoded by WP_039577452.1.
- 4-Amino-2-methyl-5-phosphomethylpyrimidine + ATP → 2-Methyl-4-amino-5-hydroxymethylpyrimidine diphosphate + ADP in the cytosol. Phosphomethylpyrimidine kinase (EC 2.7.4.7), encoded by WP_039573426.1.
- 5-amino-1-(5-phospho-D-ribosyl)imidazole + H2O + NAD+ → 4-Amino-2-methyl-5-phosphomethylpyrimidine + 2 Formate + 3 H+ + NADH in the cytosol. 4-amino-2-methyl-5-phosphomethylpyrimidine synthetase, encoded by WP_039577452.1.
- L-Aspartate + Ubiquinone-8 → H+ + Iminoaspartate + Ubiquinol-8 in the cytosol. L-aspartate oxidase, encoded by WP_039577298.1.
- L-Aspartate + Fumarate → H+ + Iminoaspartate + Succinate in the cytosol. L-aspartate oxidase (EC 1.5.99), encoded by WP_039577298.1.
- L-Aspartate + O2 → H+ + Hydrogen peroxide + Iminoaspartate in the cytosol. L-aspartate oxidase (EC 1.4.3.16), encoded by WP_039577298.1.
- L-Cysteine + Dethiobiotin → L-Alanine + Biotin + 2 H+ in the cytosol. Biotin synthase (ala-L producing), encoded by WP_039580407.1.
- Dethiobiotin + 2 Sulfur ⇌ Biotin + Hydrogen sulfide in the cytosol. Biotin synthase (EC 2.8.1.6), no gene assigned.
- S-Adenosyl-L-methionine + Dethiobiotin + Sulfur → Biotin + 5'-Deoxyadenosine + H+ + L-Methionine in the cytosol. Biotin synthase (EC 2.8.1.6), encoded by WP_039580407.1.
- GTP + H2O → Cyclic pyranopterin monophosphate + Diphosphate in the cytosol. Cyclic pyranopterin monophosphate synthase (EC 4.1.99.18), no gene assigned.
- D-Ribulose 5-phosphate → 3,4-dihydroxy-2-butanone 4-phosphate + Formate + H+ in the cytosol. 3,4-Dihydroxy-2-butanone-4-phosphate synthase (EC 4.1.99.12), encoded by WP_039578730.1 or WP_039581900.1.
- 4-(1-D-Ribitylamino)-5-aminouracil + 3,4-dihydroxy-2-butanone 4-phosphate → 6,7-Dimethyl-8-(1-D-ribityl)lumazine + 2 H2O + Phosphate in the cytosol. Riboflavin synthase (EC 2.5.1.78), encoded by WP_039578417.1 or (WP_039578397.1 and WP_039578417.1).
- 2 6,7-Dimethyl-8-(1-D-ribityl)lumazine → 4-(1-D-Ribitylamino)-5-aminouracil + Riboflavin in the cytosol. Riboflavin synthase (EC 2.5.1.9), encoded by WP_039578397.1 or WP_039578417.1 or (WP_039578397.1 and WP_039578417.1).
- ATP + Riboflavin → ADP + FMN + H+ in the cytosol. Riboflavin kinase (EC 2.7.1.26), encoded by WP_039573507.1 or WP_052208549.1.
- ATP + FMN + H+ → FAD + Diphosphate in the cytosol. FMN adenylyltransferase (EC 2.7.7.2), encoded by WP_052208549.1.
- FMN + H+ + NADH → Reduced FMN + NAD+ in the cytosol. FMN reductase (EC 1.5.1.42), encoded by WP_039572265.1 or WP_039578411.1.
- FMN + H+ + NADPH → Reduced FMN + NADP+ in the cytosol. FMN reductase (EC 1.5.1.39), encoded by WP_039572265.1.
- D-Erythrose 4-phosphate + H2O + NAD+ ⇌ 4-Phospho-D-erythronate + 2 H+ + NADH in the cytosol. Erythrose 4-phosphate dehydrogenase (EC 1.2.1.72), encoded by WP_039573770.1.
- 4-Phospho-D-erythronate + NAD+ ⇌ H+ + NADH + 2-Oxo-3-hydroxy-4-phosphobutanoate in the cytosol. Erythronate 4-phosphate (4per) dehydrogenase (EC 1.1.1.290), no gene assigned.
- FAD + H+ + NADH → FADH2 + NAD+ in the cytosol. FAD reductase (EC 1.5.1.45), encoded by WP_039570716.1.
- ATP + GDP → AMP + H+ + Guanosine 3',5'-bis(diphosphate) in the cytosol. GDP diphosphokinase (EC 2.7.6.5), encoded by WP_039578716.1.
- H2O + Guanosine 3',5'-bis(diphosphate) → GDP + Diphosphate in the cytosol. Guanosine-3',5'-bis(diphosphate) 3'-diphosphatase (EC 3.1.7.2), no gene assigned.
- GTP + H2O → 2-Amino-4-hydroxy-6-(erythro-1,2,3-trihydroxypropyl)dihydropteridine triphosphate + Formate + H+ in the cytosol. GTP cyclohydrolase I (EC 3.5.4.16), encoded by WP_039570525.1 or WP_039575949.1.
- 2-Amino-4-hydroxy-6-(erythro-1,2,3-trihydroxypropyl)dihydropteridine triphosphate + H2O → Dihydroneopterin monophosphate + H+ + Diphosphate in the cytosol. Dihydroneopterin triphosphate pyrophosphatase (EC 3.6.1.67), encoded by WP_039572696.1 or WP_039574545.1 or WP_039577353.1 or WP_040110232.1.
- Dihydroneopterin monophosphate + H2O → Dihydroneopterin + Phosphate in the cytosol. Dihydroneopterin monophosphate dephosphorylase (EC 3.6.1.-), encoded by WP_039572696.1 or WP_039574545.1 or WP_039577353.1 or WP_040110232.1.
- Dihydroneopterin ⇌ 6-hydroxymethyl dihydropterin + Glycolaldehyde in the cytosol. Dihydroneopterin aldolase reversible (EC 4.1.2.25), encoded by WP_039576363.1.
- 6-hydroxymethyl dihydropterin + ATP → 6-hydroxymethyl-dihydropterin pyrophosphate + AMP + H+ in the cytosol. 6-hydroxymethyl-dihydropterin pyrophosphokinase (EC 2.7.6.3), encoded by WP_039580604.1.
- GTP + 3 H2O → 2,5-Diamino-6-(ribosylamino)-4-(3H)-pyrimidinone 5'-phosphate + Formate + 2 H+ + Diphosphate in the cytosol. GTP cyclohydrolase II (25drapp) (EC 3.5.4.25), encoded by WP_039578730.1 or WP_039581900.1.
- 2,5-Diamino-6-(ribosylamino)-4-(3H)-pyrimidinone 5'-phosphate + H+ + H2O → 5-Amino-6-(5'-phosphoribosylamino)uracil + Ammonium in the cytosol. Diaminohydroxyphosphoribosylaminopryrimidine deaminase (25drapp) (EC 3.5.4.26), encoded by WP_039581894.1.
- 5-Amino-6-(5'-phosphoribosylamino)uracil + H+ + NADPH → 5-Amino-6-(5'-phosphoribitylamino)uracil + NADP+ in the cytosol. 5-amino-6-(5-phosphoribosylamino)uracil reductase (EC 1.1.1.193), encoded by WP_039581894.1.
- 5-Amino-6-(5'-phosphoribitylamino)uracil + H2O → 4-(1-D-Ribitylamino)-5-aminouracil + Phosphate in the cytosol. Pyrimidine phosphatase (EC 3.1.3.-), no gene assigned.
- ATP + GTP → AMP + Guanosine 3'-diphosphate 5'-triphosphate + H+ in the cytosol. GTP diphosphokinase (EC 2.7.6.5), encoded by WP_039578716.1.
- Guanosine 3'-diphosphate 5'-triphosphate + H2O → GTP + Diphosphate in the cytosol. Guanosine 3'-diphosphate 5'-triphosphate 3'-diphosphatase (EC 3.1.7.2), no gene assigned.
- 4-Methyl-5-(2-hydroxyethyl)-thiazole + ATP → 4-Methyl-5-(2-phosphoethyl)-thiazole + ADP + H+ in the cytosol. Hydroxyethylthiazole kinase (EC 2.7.1.50), no gene assigned.
- 4-Amino-5-hydroxymethyl-2-methylpyrimidine + ATP → 4-Amino-2-methyl-5-phosphomethylpyrimidine + ADP + H+ in the cytosol. Hydroxymethylpyrimidine kinase (ATP) (EC 2.7.1.49), encoded by WP_039573426.1.
- Chorismate ⇌ Isochorismate in the cytosol. Isochorismate synthase (EC 5.4.4.2), no gene assigned.
- H+ + Octanoyl-ACP (n-C8:0ACP) → Acyl carrier protein + Octanoate (protein bound) in the cytosol. Lipoyl(octanoyl) transferase, encoded by WP_039573539.1.
- [4Fe-4S] iron-sulfur cluster + 2 S-Adenosyl-L-methionine + H+ + NAD+ + Octanoate (protein bound) → [2Fe-2S] iron-sulfur cluster + 2 5'-Deoxyadenosine + 2 Fe2+ + Lipoate (protein bound) + 2 L-Methionine + NADH in the cytosol. Lipoate synthase, encoded by WP_039573883.1.
- [2Fe-2S] iron-sulfur cluster + S-Adenosyl-L-methionine + Dethiobiotin → [2Fe-1S] desulfurated iron-sulfur cluster + Biotin + 5'-Deoxyadenosine + H+ + L-Methionine in the cytosol. Biotin synthase, encoded by WP_039580407.1.
- [2Fe-1S] desulfurated iron-sulfur cluster + ATP + H2O + SufBCD scaffold complex + SufSE with bound sulfur → ADP + 5 H+ + Phosphate + SufBCD with bound [2Fe-2S] cluster + SufSE sulfur acceptor complex in the cytosol. SUF [2Fe-2S] regeneration, encoded by WP_039572397.1 and WP_039572401.1 and WP_039572405.1 and WP_039579848.1 and WP_081997371.1.
- ATP + FADH2 + 2 Fe2+ + H2O + SufBCD with bound [2Fe-2S] cluster + 2 SufSE with bound sulfur → ADP + FAD + 7 H+ + Phosphate + SufBCD with two bound [2Fe-2S] clusters + 2 SufSE sulfur acceptor complex in the cytosol. SUF [2Fe-2S] Synthesis II, no gene assigned.
- FADH2 + 2 H+ + SufBCD with two bound [2Fe-2S] clusters → FAD + SufBCD with bound [4Fe-4S] cluster in the cytosol. SUF [4Fe-4S] Reduction, encoded by WP_039572397.1 and WP_039572401.1 and WP_039572405.1.
- 4 H+ + SufBCD with bound [4Fe-4S] cluster → [4Fe-4S] iron-sulfur cluster + SufBCD scaffold complex in the cytosol. SUF [4Fe-4S] Transfer, encoded by WP_039572393.1 and WP_039572397.1 and WP_039572401.1 and WP_039572405.1.
- L-Cysteine + SufSE sulfur acceptor complex → L-Alanine + SufSE with bound sulfur in the cytosol. SUF Cysteine desulfuration, encoded by WP_039579848.1 and WP_081997371.1.
- 4 H+ + SufBCD with bound [2Fe-2S] cluster → [2Fe-2S] iron-sulfur cluster + SufBCD scaffold complex in the cytosol. SUF [2Fe-2S] Transfer, encoded by WP_039572393.1 and WP_039572397.1 and WP_039572401.1 and WP_039572405.1.
- 3-Methyl-2-oxobutanoate + H2O + 5,10-Methylenetetrahydrofolate → 2-Dehydropantoate + 5,6,7,8-Tetrahydrofolate in the cytosol. 3-methyl-2-oxobutanoate hydroxymethyltransferase (EC 2.1.2.11), encoded by WP_039571754.1.
- 2-Dehydropantoate + H+ + NADPH → NADP+ + (R)-Pantoate in the cytosol. 2-dehydropantoate 2-reductase (EC 1.1.1.169), no gene assigned.
- Beta-Alanine + ATP + (R)-Pantoate → AMP + H+ + (R)-Pantothenate + Diphosphate in the cytosol. Pantothenate synthase (EC 6.3.2.1), encoded by WP_039578370.1.
- ATP + (R)-Pantothenate → D-4'-Phosphopantothenate + ADP + H+ in the cytosol. Pantothenate kinase (EC 2.7.1.33), encoded by WP_039573834.1.
- D-4'-Phosphopantothenate + CTP + L-Cysteine → N-((R)-4-Phosphopantothenoyl)-L-cysteine + CMP + H+ + Diphosphate in the cytosol. Phosphopantothenate-cysteine ligase (EC 6.3.2.5), encoded by WP_039579143.1.
- N-((R)-4-Phosphopantothenoyl)-L-cysteine + H+ → CO2 + Pantetheine 4'-phosphate in the cytosol. Phosphopantothenoylcysteine decarboxylase (EC 4.1.1.36), encoded by WP_039579143.1.
- ATP + H+ + Pantetheine 4'-phosphate → Dephospho-CoA + Diphosphate in the cytosol. Pantetheine-phosphate adenylyltransferase (EC 2.7.7.3), encoded by WP_039571783.1.
- ATP + Dephospho-CoA → ADP + CoA + H+ in the cytosol. Dephospho-CoA kinase (EC 2.7.1.24), encoded by WP_052208646.1.
- H2O + NAD+ → AMP + 2 H+ + NMN in the cytosol. NAD diphosphatase (EC 3.6.1.9), encoded by WP_039570404.1 or WP_039576807.1.
- ATP + H+ + NMN → NAD+ + Diphosphate in the cytosol. Nicotinamide-nucleotide adenylyltransferase (EC 2.7.7.18), encoded by WP_039576634.1.
- ATP + NAD+ → ADP + H+ + NADP+ in the cytosol. NAD kinase (EC 2.7.1.23), encoded by WP_039576190.1.
- ATP + Deamino-NAD+ + Ammonium → AMP + H+ + NAD+ + Diphosphate in the cytosol. NAD synthase (nh3) (EC 6.3.1.5), encoded by WP_039578347.1.
- ATP + N Ribosylnicotinamide C11H15N2O5 → ADP + H+ + NMN in the cytosol. Ribosylnicotinamide kinase (EC 2.7.1.22), encoded by WP_052207933.1.
- 2-Succinyl-6-hydroxy-2,4-cyclohexadiene-1-carboxylate → H2O + O-Succinylbenzoate in the cytosol. O-succinylbenzoate-CoA synthase (EC 4.2.1.113), no gene assigned.
- ATP + CoA + O-Succinylbenzoate → AMP + Diphosphate + O-Succinylbenzoyl-CoA in the cytosol. O-succinylbenzoate-CoA ligase (EC 6.2.1.26), encoded by WP_081997556.1.
- H+ + O-Succinylbenzoyl-CoA → 1,4-dihydroxy-2-napthoyl-CoA + H2O in the cytosol. 1,4-dihydroxy-2-napthoyl-CoA synthase, no gene assigned.
- 1,4-dihydroxy-2-napthoyl-CoA + H2O → CoA + 1,4-Dihydroxy-2-naphthoate + H+ in the cytosol. 1,4-dihydroxy-2-napthoyl-CoA thioesterase, encoded by WP_039572103.1.
- S-Adenosyl-L-methionine + NADPH + L-Tyrosine → P-Cresol + 5'-Deoxyadenosine + Dehydroglycine + H+ + L-Methionine + NADP+ in the cytosol. Tyrosine lyase (EC 4.1.99.19), encoded by WP_039572959.1.